Or52m1
Organism: Mus musculus (translated from human by orthology)
Evidence: text mining, prediction, high-throughput screens or automatic expansion of pathway diagrams; not curated as such by hand
Identifier: E9Q546

Text-mined or predicted regulation:
1. Transcription factors without a cited paper, each regulates transcription of Or52m1: Ctcf [PAZAR, DoRothEA confidence D]